Pathway: Biosynthesis of various plant secondary metabolites - Brachypodium distachyon (stiff brome)
KEGG pathway bdi00999
Organism: Brachypodium distachyon (stiff brome) (Eukaryotes > Plants > Monocots > Grass family)
Derived from the reference map by orthology, which does not show that the pathway is active here.
Class: Metabolism > Biosynthesis of other secondary metabolites

## Mugineic acid biosynthesis, methionine => 3-epihydroxymugineic acid (module M00953, complete in this genome)
(1) L-Methionine => S-Adenosyl-L-methionine. Orthophosphate + Diphosphate + S-Adenosyl-L-methionine <=> ATP + L-Methionine + H2O (R00177, EC 2.5.1.6). Catalysed by S-adenosylmethionine synthetase: 100824801, 100843457, 100844978.
(2) S-Adenosyl-L-methionine => Nicotianamine. 3 S-Adenosyl-L-methionine <=> 3 5'-Methylthioadenosine + Nicotianamine (R00075, EC 2.5.1.43). Catalysed by nicotianamine synthase: 100822873, 100826723, 100829217, 100832895, 100845767.
(3) Nicotianamine => 3''-Deamino-3''-oxonicotianamine. Nicotianamine + 2-Oxoglutarate <=> 3''-Deamino-3''-oxonicotianamine + L-Glutamate (R07277, EC 2.6.1.80). Catalysed by nicotianamine aminotransferase: 100831451.
(4) 3''-Deamino-3''-oxonicotianamine => 2'-Deoxymugineic acid. 2'-Deoxymugineic acid + NAD+ <=> 3''-Deamino-3''-oxonicotianamine + NADH + H+ (R07141, EC 1.1.1.285). Catalysed by 3''-deamino-3''-oxonicotianamine reductase: 100831280, 100831797, 100845141. Alternatively: 2'-Deoxymugineic acid + NADP+ <=> 3''-Deamino-3''-oxonicotianamine + NADPH + H+ (R07142, EC 1.1.1.285). Catalysed by 3''-deamino-3''-oxonicotianamine reductase: 100831280, 100831797, 100845141.
(5) 2'-Deoxymugineic acid => Mugineic acid. 2'-Deoxymugineic acid + 2-Oxoglutarate + Oxygen <=> Mugineic acid + Succinate + CO2 (R07185, EC 1.14.11.24). Catalysed by 2'-deoxymugineic-acid 2'-dioxygenase / mugineic-acid 3-dioxygenase: 100823703, 100834289.
(6) Mugineic acid => 3-Epihydroxymugineic acid. Mugineic acid + 2-Oxoglutarate + Oxygen <=> 3-Epihydroxymugineic acid + Succinate + CO2 (R07186, EC 1.14.11.25). Catalysed by 2'-deoxymugineic-acid 2'-dioxygenase / mugineic-acid 3-dioxygenase: 100823703, 100834289.
(7) From the product of step 4: 2'-Deoxymugineic acid => 3-Epihydroxy-2'-deoxymugineic acid. 2'-Deoxymugineic acid + 2-Oxoglutarate + Oxygen <=> 3-Epihydroxy-2'-deoxymugineic acid + Succinate + CO2 (R07187, EC 1.14.11.25). Catalysed by 2'-deoxymugineic-acid 2'-dioxygenase / mugineic-acid 3-dioxygenase: 100823703, 100834289.
(8) 3-Epihydroxy-2'-deoxymugineic acid => 3-Epihydroxymugineic acid. 3-Epihydroxy-2'-deoxymugineic acid + 2-Oxoglutarate + Oxygen <=> 3-Epihydroxymugineic acid + Succinate + CO2 (R12826, EC 1.14.11.24). Catalysed by 2'-deoxymugineic-acid 2'-dioxygenase / mugineic-acid 3-dioxygenase: 100823703, 100834289.

## Further reactions
  (+)-Pinoresinol => Lariciresinol. Lariciresinol + NADP+ <=> (+)-Pinoresinol + NADPH + H+ (R10225, EC 1.23.1.1). Catalysed by pinoresinol/lariciresinol reductase: 100842184.
  Lariciresinol => Secoisolariciresinol. Secoisolariciresinol + NADP+ <=> Lariciresinol + NADPH + H+ (R10226, EC 1.23.1.2). Catalysed by pinoresinol/lariciresinol reductase: 100842184.
  Indoleglycerol phosphate => Indole. Indoleglycerol phosphate <=> Indole + D-Glyceraldehyde 3-phosphate (R02340, EC 4.1.2.8). Catalysed by indole-3-glycerol-phosphate lyase: 100834829, 100836811, 100843076.
  DIBOA => DIBOA-glucoside. UDP-glucose + DIBOA <=> UDP + DIBOA-glucoside (R07426, EC 2.4.1.202). Catalysed by UDP-glucosyltransferase BX8/BX9: 100830404, 100830893, 100831203.
  (-)-Pinoresinol => (-)-Lariciresinol. (-)-Lariciresinol + NADP+ <=> (-)-Pinoresinol + NADPH + H+ (R10227, EC 1.23.1.3). Catalysed by pinoresinol/lariciresinol reductase: 100842184.
  (-)-Lariciresinol => (+)-Secoisolariciresinol. (+)-Secoisolariciresinol + NADP+ <=> (-)-Lariciresinol + NADPH + H+ (R10228, EC 1.23.1.4). Catalysed by pinoresinol/lariciresinol reductase: 100842184.
  cis-beta-D-Glucosyl-2-hydroxycinnamate => cis-2-Hydroxycinnamate. cis-beta-D-Glucosyl-2-hydroxycinnamate + H2O <=> cis-2-Hydroxycinnamate + D-Glucose (R04998, EC 3.2.1.21). Catalysed by beta-glucosidase: 100821583, 100822045, 100822927, 100822990, 100824027, 100824742, 100827055, 100830130, 100834825, 100835346, 100835654, 100836659, 100838459, 100838973, 100839264, 100839571, 100840604, 112271537; beta-glucosidase: 100822901, 100824235, 100825601, 100844073, 100845030, 100846247; beta-glucosidase: 100822049, 100829851, 100830157, 100830468, 100833042, 100838545, 100843130.
  3-Dehydroshikimate => 3,5-Dehydroshikimate. 3-Dehydroshikimate + NADP+ <=> 3,5-Dehydroshikimate + NADPH + H+ (R12885, EC 1.1.1.25). Catalysed by 3-dehydroquinate dehydratase / shikimate dehydrogenase: 100830448, 100842743.
  Gallate => 1-O-Galloyl-beta-D-glucose. UDP-glucose + Gallate <=> UDP + 1-O-Galloyl-beta-D-glucose (R03297, EC 2.4.1.136). Catalysed by gallate 1-beta-glucosyltransferase: 100835629.

## Modules complete in this genome
  Mugineic acid biosynthesis, methionine => 3-epihydroxymugineic acid (M00953)
